Glycolysis in Bifidobacterium dentium Bd1

Class: Carbohydrate degradation. Proteins placed by automatic annotation (unreviewed entries).

Sub-pathway: D-glyceraldehyde 3-phosphate and glycerone phosphate from D-glucose
Step 2 of 4: glucose-6-phosphate isomerase (EC 5.3.1.9). Genes: gpi (BDP_0335, D2Q878)
  alpha-D-glucose 6-phosphate = beta-D-fructose 6-phosphate [RHEA:11816]
Step 4 of 4: fructose-bisphosphate aldolase (EC 4.1.2.13). Genes: fba (BDP_0087, D2Q729)
  beta-D-fructose 1,6-bisphosphate = D-glyceraldehyde 3-phosphate + dihydroxyacetone phosphate [RHEA:14729]

Sub-pathway: D-glyceraldehyde 3-phosphate from glycerone phosphate
Step 1 of 1: triose-phosphate isomerase (EC 5.3.1.1). Genes: tpiA (BDP_1139, D2QAD4)
  D-glyceraldehyde 3-phosphate = dihydroxyacetone phosphate [RHEA:18585]

Sub-pathway: pyruvate from D-glyceraldehyde 3-phosphate
Step 2 of 5: phosphoglycerate kinase (EC 2.7.2.3). Genes: pgk (BDP_1136, D2QAD1)
  (2R)-3-phosphoglycerate + ATP = (2R)-3-phospho-glyceroyl phosphate + ADP [RHEA:14801]
Step 3 of 5: phosphoglycerate mutase (2,3-diphosphoglycerate-dependent) (EC 5.4.2.11); phosphoglycerate mutase (2,3-diphosphoglycerate-independent) (EC 5.4.2.12). Genes: pmg2 (BDP_0516, D2Q8Q1)
  (2R)-2-phosphoglycerate = (2R)-3-phosphoglycerate [RHEA:15901]
Step 4 of 5: phosphopyruvate hydratase (EC 4.2.1.11). Genes: eno (BDP_0870, D2Q9N9)
  (2R)-2-phosphoglycerate = phosphoenolpyruvate + H2O [RHEA:10164]
Step 5 of 5: pyruvate kinase (EC 2.7.1.40). Genes: BDP_0904 (D2Q9S2)
  pyruvate + ATP = phosphoenolpyruvate + ADP + H(+) [RHEA:18157]
